doxorubicin pharmacokinetics pathway
Rattus rattus, Rat Genome Database Pathway Ontology annotations

The pathway of processing - absorption, distribution, metabolism or elimination - of doxorubicin. Doxorubicin is used as a chemotherapeutic agent for the treatment of various cancers. Its use is limited by the serious cardiotoxic side effects it exerts. Genetic variations can result in changes in the availability of the drug.

Identifier: PW:0001565
Parent terms: is a doxorubicin drug pathway
Evidence codes: ISO sequence orthology

Genes annotated directly (10):
- Abcc2 (ATP binding cassette subfamily C member 2): ISO from SMPDB; ISO PMID:21048526
- Akr1a1 (aldo-keto reductase family 1 member A1): ISO from SMPDB; ISO PMID:19442138
- Slc22a16 (solute carrier family 22 member 16): ISO from SMPDB; ISO PMID:21048526
- Nqo1 (NAD(P)H quinone dehydrogenase 1): ISO from SMPDB; ISO PMID:19442138
- Nos3 (nitric oxide synthase 3): ISO from SMPDB; ISO PMID:19442138
- Cbr3 (carbonyl reductase 3): ISO from SMPDB; ISO PMID:19442138
- Abcb1 (ATP binding cassette subfamily B member 1): ISO from SMPDB; ISO PMID:21048526
- Xdh (xanthine dehydrogenase): ISO from SMPDB; ISO PMID:19442138
- Abcc3 (ATP binding cassette subfamily C member 3): ISO PMID:21048526
- Ralbp1 (ralA binding protein 1): ISO from SMPDB; ISO PMID:21048526

Genes annotated directly: ISO from SMPDB (5):
Abcc1, LOC116885210, Ndufs2, Ndufs3, Ndufs7
